# External stimuli response > salinity > SOS (Salt Overly Sensitive) signalling pathway

Organism: Petunia axillaris
Source: MapMan bin assignment (PLAZA 5.0)

External stimuli response > salinity > SOS (Salt Overly Sensitive) signalling pathway > SOS3-SOS2 signalling (4):
Peaxi162Scf00064g01635, Peaxi162Scf00313g00916, Peaxi162Scf00477g00019, Peaxi162Scf00717g00322

External stimuli response > salinity > SOS (Salt Overly Sensitive) signalling pathway > sodium:proton antiporter (SOS1) (3):
Peaxi162Scf00130g01212, Peaxi162Scf00130g01216, Peaxi162Scf00349g00111

External stimuli response > salinity > SOS (Salt Overly Sensitive) signalling pathway > pyridoxal kinase (SOS4/SNO1) (1):
Peaxi162Scf00803g00528

External stimuli response > salinity > SOS (Salt Overly Sensitive) signalling pathway > regulatory factor (SOS5) (2):
Peaxi162Scf00089g01810, Peaxi162Scf00774g00007

Identifier: 26.6.1
Parent bin: External stimuli response > salinity
Child terms with annotated genes: External stimuli response > salinity > SOS (Salt Overly Sensitive) signalling pathway > SOS3-SOS2 signalling (4); External stimuli response > salinity > SOS (Salt Overly Sensitive) signalling pathway > sodium:proton antiporter (SOS1) (3); External stimuli response > salinity > SOS (Salt Overly Sensitive) signalling pathway > pyridoxal kinase (SOS4/SNO1) (1); External stimuli response > salinity > SOS (Salt Overly Sensitive) signalling pathway > regulatory factor (SOS5) (2)
